Gluconeogenesis in Sulfurovum riftiae

Class: Carbohydrate biosynthesis. Proteins placed by automatic annotation (unreviewed entries).

Member: pyruvate, water dikinase (EC 2.7.9.2). Genes: AS592_03315 (A0A151CE23)
  pyruvate + ATP + H2O = phosphoenolpyruvate + AMP + phosphate + 2 H(+) [RHEA:11364]
Member: glucose-6-phosphate isomerase (EC 5.3.1.9). Genes: pgi (AS592_05825, A0A151CGA2)
  alpha-D-glucose 6-phosphate = beta-D-fructose 6-phosphate [RHEA:11816]
Member: triose-phosphate isomerase (EC 5.3.1.1). Genes: tpiA (AS592_01705, A0A151CEZ6)
  D-glyceraldehyde 3-phosphate = dihydroxyacetone phosphate [RHEA:18585]
Member: phosphoenolpyruvate carboxykinase (ATP) (EC 4.1.1.49). Genes: pckA (AS592_11695, A0A151CJN9)
  oxaloacetate + ATP = phosphoenolpyruvate + ADP + CO2 [RHEA:18617]
